Organism: Solanum tuberosum
Source: MapMan bin assignment (Mercator4 v7, UniTato)

Genes assigned to this bin (2):
- Soltu.DM.04G031510
- Soltu.DM.12G026670

MapMan bin: 26 > 7 > 1 > 1 > 2
Identifier: 26.7.1.1.2
Parent bin: 26 > 7 > 1 > 1
